Ubiquinone biosynthesis in Kineobactrum sediminis

Class: Cofactor biosynthesis. Proteins placed by automatic annotation (unreviewed entries).

Member: chorismate lyase (EC 4.1.3.40). Genes: ubiC (CWI75_03710, A0A2N5Y526)
  chorismate = 4-hydroxybenzoate + pyruvate [RHEA:16505]
Member: 4-hydroxybenzoate polyprenyltransferase (EC 2.5.1.39). Genes: ubiA (CWI75_03705, A0A2N5Y523)
  all-trans-octaprenyl diphosphate + 4-hydroxybenzoate = 4-hydroxy-3-(all-trans-octaprenyl)benzoate + diphosphate [RHEA:27782]
Member: 2-methoxy-6-polyprenyl-1,4-benzoquinol methylase (EC 2.1.1.201); demethylmenaquinone methyltransferase (EC 2.1.1.163). Genes: ubiE (CWI75_02575, A0A2N5Y783)
  a 2-methoxy-6-(all-trans-polyprenyl)benzene-1,4-diol + S-adenosyl-L-methionine = a 5-methoxy-2-methyl-3-(all-trans-polyprenyl)benzene-1,4-diol + S-adenosyl-L-homocysteine + H(+) [RHEA:28286]
  a 2-demethylmenaquinol + S-adenosyl-L-methionine = a menaquinol + S-adenosyl-L-homocysteine + H(+) [RHEA:42640]
Member: 3-demethylubiquinol 3-O-methyltransferase (EC 2.1.1.64); 2-polyprenyl-6-hydroxyphenol methylase (EC 2.1.1.222). Genes: ubiG (CWI75_12825, A0A2N5Y0R5)
  a 3-demethylubiquinol + S-adenosyl-L-methionine = a ubiquinol + S-adenosyl-L-homocysteine + H(+) [RHEA:44380]
  a 3-(all-trans-polyprenyl)benzene-1,2-diol + S-adenosyl-L-methionine = a 2-methoxy-6-(all-trans-polyprenyl)phenol + S-adenosyl-L-homocysteine + H(+) [RHEA:31411]
Member: 3-demethoxyubiquinol 3-hydroxylase (EC 1.14.99.60). Genes: coq7 (CWI75_17470, A0A2N5XY83)
  a 5-methoxy-2-methyl-3-(all-trans-polyprenyl)benzene-1,4-diol + AH2 + O2 = a 3-demethylubiquinol + A + H2O [RHEA:50908]
Other members. Genes: CWI75_04135 (A0A2N5Y573), CWI75_04130 (A0A2N5Y591), ubiK (CWI75_02130, A0A2N5Y717), ubiJ (CWI75_02580, A0A2N5Y791), ubiB (CWI75_02585, A0A2N5Y7X2)
